Pyridoxal 5'-phosphate biosynthesis in Eubacterium aggregans

Class: Cofactor biosynthesis. Proteins placed by automatic annotation (unreviewed entries).

Member: pyridoxal 5'-phosphate synthase (glutamine hydrolyzing) (EC 4.3.3.6). Genes: pdxS (SAMN04515656_12931, A0A1H4DYE7)
  aldehydo-D-ribose 5-phosphate + D-glyceraldehyde 3-phosphate + L-glutamine = pyridoxal 5'-phosphate + L-glutamate + phosphate + 3 H2O + H(+) [RHEA:31507]
Member: pyridoxal 5'-phosphate synthase (glutamine hydrolyzing) (EC 4.3.3.6); glutaminase (EC 3.5.1.2). Genes: pdxT (SAMN04515656_12930, A0A1H4E063)
  aldehydo-D-ribose 5-phosphate + D-glyceraldehyde 3-phosphate + L-glutamine = pyridoxal 5'-phosphate + L-glutamate + phosphate + 3 H2O + H(+) [RHEA:31507]
  L-glutamine + H2O = L-glutamate + NH4(+) [RHEA:15889]
